1-deoxy-D-xylulose 5-phosphate biosynthesis in Enterovibrio norvegicus FF-454

Class: Metabolic intermediate biosynthesis. Proteins placed by automatic annotation (unreviewed entries).

Sub-pathway: 1-deoxy-D-xylulose 5-phosphate from D-glyceraldehyde 3-phosphate and pyruvate
Step 1 of 1: 1-deoxy-D-xylulose-5-phosphate synthase (EC 2.2.1.7). Genes: dxs (A1OK_10395, A0A1E5C5I8)
  D-glyceraldehyde 3-phosphate + pyruvate + H(+) = 1-deoxy-D-xylulose 5-phosphate + CO2 [RHEA:12605]
